Organism: Mus musculus (translated from human by orthology)
Evidence: text mining, prediction, high-throughput screens or automatic expansion of pathway diagrams; not curated as such by hand

Text-mined or predicted regulation:
- Egr1 (Early growth response protein 1) induces transcription of [this gene product] [ExTRI, PAZAR, DoRothEA confidence D; PMID 23802749]
- Hoxb13 (Homeobox protein Hox-B13) induces transcription of [this gene product] [ExTRI; PMID 20454457]
- Tbx18 induces transcription of [this gene product] [ExTRI; PMID 20454457]
- Transcription factors without a cited paper, each regulates transcription of [this gene product]: Ctcf, Ets1, Fos, Hnf4a, Mitf, Sox2, Stat1, Tfap2c [PAZAR, DoRothEA confidence D]; Zhx2 [ReMap, DoRothEA confidence D]

Target: Gna11
Identifier: P21278
Protein name: Guanine nucleotide-binding protein subunit alpha-11